Malacoplasma iowae M818

Carbohydrate-active enzymes of this genome, by CAZy family (locus or protein name [GenBank protein]).
Taxonomy ID: 2116
Lineage: cellular organisms; Bacteria; Bacillati; Mycoplasmatota; Mycoplasmoidales; Mycoplasmoidaceae; Malacoplasma
Glycoside Hydrolases (GH) in 6 proteins; GlycosylTransferases (GT) in 2 proteins; Carbohydrate Esterases (CE) in 1 proteins

GH1
  QX179_03980 (fragment) [WPL37410.1]
  QX179_04030 [WPL36566.1]
  QX179_04000 [WPL36560.1]
GH2
  QX179_01555 [WPL37147.1]
GH63
  QX179_01560 [WPL37148.1]
GH170
  QX179_03985 [WPL36557.1]
GT2
  QX179_03575 [WPL36486.1]
  QX179_05200 [WPL36791.1]
CE9
  QX179_00670 (NagA) [WPL36986.1]